Clusters of the STRING functional association network
Organism: Malassezia sympodialis ATCC 42132
Each line gives the genes, then the name.

MSYG_1748, MSYG_3110, MSYG_2871, MSYG_4254, MSY001_2260, MSY001_2978 -> Ndc80 complex, and Homologous chromosome segregation
MSYG_0086, MSYG_0167, MSYG_0638, MSYG_0602, MSYG_1053, MSYG_1192, MSYG_1247, MSYG_1502, MSYG_1831, MSYG_2018, YPT7, MSYG_2006, PAC1, MSYG_2330, MSYG_2542, MSYG_3108, MSYG_3777, MSYG_3790, MSYG_3791, MSYG_3911, MSYG_4118, MSYG_4305, MSYG_4392, MSY001_0482, ACT1, MSY001_1347, TUB2, MSY001_2603, MSY001_2031, MSY001_3193, MSY001_2975, TUB1, MSY001_1633 -> Microtubule-based movement, and Structural constituent of cytoskeleton
MSYG_0086, MSYG_0638, MSYG_0602, MSYG_1192, MSYG_1247, MSYG_1502, MSYG_1831, YPT7, PAC1, MSYG_3790, MSYG_3911, MSYG_4118, MSYG_4305, ACT1, TUB2, MSY001_2603, MSY001_2975, TUB1, MSY001_1633 -> Microtubule associated complex, and Tubulin
MSYG_0086, MSYG_0638, MSYG_0602, MSYG_1192, MSYG_1502, MSYG_1831, PAC1, MSYG_3790, MSYG_3911, MSYG_4118, MSYG_4305, ACT1 -> Microtubule associated complex, and Actin capping
MSYG_0086, MSYG_0638, MSYG_3911, MSYG_4118, MSYG_4305 -> Dynactin complex
MSYG_0518, MSYG_0990, MSYG_1047, MSYG_1232, CDA1.3, MSYG_2063, MSYG_2123, MSYG_2342, MSYG_2240, MSYG_2409, MSYG_2717, MSYG_3025, MSYG_3129, MSYG_3179, MSYG_3231, MSYG_3425, CDA1.5, MSYG_3439, MSYG_3625, MSYG_3735, MSYG_3772, MSYG_3882, MSYG_4099, MSYG_4148, MSYG_3995, MSYG_4246, MSYG_4357, MSYG_4470, CDA1.1, MSYG_4382, MSY001_1186 -> Mostly uncharacterized, incl. NodB homology domain, and CLASP N terminal
TUB2, MSY001_2603, MSY001_2975, TUB1, MSY001_1633 -> Tubulin, and Cytoplasmic dynein complex
MSYG_0167, MSYG_1053, MSYG_2018, MSYG_2006, MSYG_2330, MSYG_2542, MSYG_3108, MSYG_3777, MSYG_3791, MSYG_4392, MSY001_0482, MSY001_1347, MSY001_2031, MSY001_3193 -> Kinesins, and Nuclear migration along microtubule
MSYG_0167, MSYG_2018, MSYG_2006, MSYG_2330, MSYG_4392, MSY001_2031 -> Kinesin motor domain
MSYG_1053, MSYG_2542, MSYG_3108, MSYG_3791, MSY001_1347 -> Nuclear migration along microtubule
MSYG_0518, MSYG_1047, MSYG_1232, CDA1.3, MSYG_2063, MSYG_2123, MSYG_2240, MSYG_2409, MSYG_3025, MSYG_3129, MSYG_3179, MSYG_3231, MSYG_3425, CDA1.5, MSYG_3439, MSYG_3625, MSYG_3735, MSYG_3772, MSYG_3882, MSYG_4148, MSYG_3995, MSYG_4246, MSYG_4357, MSYG_4470, CDA1.1, MSY001_1186 -> Mixed, incl. NodB homology domain, and CLASP N terminal
MSYG_1259, MSYG_1022, MSYG_3249, MSYG_3386, MSYG_4475, MSY001_2230 -> Mixed, incl. Spindle microtubule, and Regulation of inclusion body assembly
MSYG_1224, MSYG_1469, MSYG_1596, MSYG_2588, MSYG_3585, MSYG_4370 -> Post-chaperonin tubulin folding pathway, and Kinetochore adaptor activity
MSYG_0518, MSYG_1047, MSYG_1232, CDA1.3, MSYG_2063, MSYG_2240, MSYG_2409, MSYG_3025, MSYG_3129, MSYG_3425, CDA1.5, MSYG_3439, MSYG_3625, MSYG_3735, MSYG_3882, MSYG_4148, MSYG_3995, MSYG_4246, MSYG_4357, CDA1.1, MSY001_1186 -> Mixed, incl. NodB homology domain, and Peroxin domain
MSYG_0247, RFC4, MSYG_0456, MSYG_0258, MSYG_0690, MSYG_0818, MSYG_0834, MSYG_1028, MSYG_1132, MSYG_1168, MSYG_1382, MSYG_1401, MSYG_1628, MSYG_1758, MSYG_1688, MSYG_1818, MSYG_2273, MSYG_2289, MSYG_2455, MSYG_2518, MSYG_2564, MSYG_2615, MSYG_2519, RFC2, MSYG_2892, RAD51, MSYG_2868, MSYG_2997, MSYG_3203, MSYG_2921, MSYG_3451, RFC3, MSYG_3446, MSYG_3413, MSYG_3582, MSYG_3797, MSYG_3858, MSYG_3873, MSYG_4260, MSYG_3985, MSYG_4014, MSYG_4034, MSYG_4316, MSYG_4473, MSY001_0484, MSY001_0645, MSY001_0659, MSY001_1419, MSY001_1440, MSY001_2866, MSY001_0531, MSY001_1917 -> Catalytic activity, acting on DNA, and HDR through Single Strand Annealing (SSA)
MSYG_0247, MSYG_0456, MSYG_0258, MSYG_0690, MSYG_0818, MSYG_1028, MSYG_1132, MSYG_1401, MSYG_1628, MSYG_1758, MSYG_1818, MSYG_2273, MSYG_2289, MSYG_2455, MSYG_2564, RAD51, MSYG_2997, MSYG_3203, MSYG_3451, MSYG_3413, MSYG_3797, MSYG_4260, MSYG_3985, MSYG_4473, MSY001_0645, MSY001_0659, MSY001_1917 -> DNA Double-Strand Break Repair, and Checkpoint clamp complex
MSYG_0247, MSYG_0456, MSYG_0690, MSYG_0818, MSYG_1132, MSYG_1401, MSYG_1758, MSYG_2273, MSYG_2289, MSYG_2455, MSYG_2564, RAD51, MSYG_3203, MSYG_3451, MSYG_3413, MSYG_3797, MSYG_4260, MSY001_0645, MSY001_0659, MSY001_1917 -> Mixed, incl. Homologous DNA Pairing and Strand Exchange, and Checkpoint clamp complex
MSYG_0456, MSYG_0818, MSYG_1132, MSYG_2273, MSYG_2289, MSYG_2455, MSYG_2564, RAD51, MSYG_3203, MSYG_3451, MSYG_3413, MSY001_0645, MSY001_0659 -> Homologous DNA Pairing and Strand Exchange, and DNA recombinase assembly
MSYG_0456, MSYG_1132, MSYG_2273, MSYG_2564, MSYG_3203, MSYG_3451, MSYG_3413, MSY001_0645 -> HDR through Single Strand Annealing (SSA), and AAA domain
MSYG_0247, MSYG_0690, MSYG_1758, MSYG_3797, MSY001_1917 -> Checkpoint clamp complex, and FATC domain
MSYG_0518, MSYG_1047, MSYG_1232, CDA1.3, MSYG_3025, CDA1.5, MSYG_3439, MSYG_3625, MSYG_3735, MSYG_3882, MSYG_4148, MSYG_3995, MSYG_4357, CDA1.1, MSY001_1186 -> Mixed, incl. NodB homology domain, and Peroxin domain
MSYG_0258, MSYG_1028, MSYG_1628, MSYG_1818, MSYG_4473 -> Non-homologous end-joining
RFC4, MSYG_0834, MSYG_1168, MSYG_1382, MSYG_1688, MSYG_2518, MSYG_2615, MSYG_2519, RFC2, MSYG_2892, MSYG_2868, MSYG_2921, RFC3, MSYG_3446, MSYG_3582, MSYG_3858, MSYG_4014, MSYG_4034, MSYG_4316, MSY001_0484, MSY001_1419, MSY001_1440, MSY001_2866, MSY001_0531 -> Lagging Strand Synthesis, and Error-free translesion synthesis
RFC4, MSYG_0834, MSYG_1168, MSYG_1382, MSYG_1688, MSYG_2518, MSYG_2615, MSYG_2519, RFC2, MSYG_2921, RFC3, MSYG_3446, MSYG_3582, MSYG_3858, MSY001_1419, MSY001_1440, MSY001_2866 -> Lagging Strand Synthesis, and UmuC domain
RFC4, MSYG_0834, MSYG_1688, MSYG_2615, RFC2, MSYG_2921, RFC3, MSYG_3446, MSYG_3582, MSYG_3858, MSY001_2866 -> Ctf18 RFC-like complex, and DNA clamp loader activity
RFC4, MSYG_2615, RFC2, RFC3, MSYG_3858, MSY001_2866 -> Rad17 RFC-like complex
MSYG_1168, MSYG_1382, MSYG_2518, MSYG_2519, MSY001_1419 -> Delta DNA polymerase complex
MSYG_1047, MSYG_1232, CDA1.3, CDA1.5, MSYG_3625, MSYG_3735, MSYG_3882, MSYG_4148, MSYG_3995, CDA1.1 -> Mixed, incl. NodB homology domain, and Peroxin domain
MSYG_2892, MSYG_2868, MSYG_4014, MSYG_4034, MSYG_4316, MSY001_0484, MSY001_0531 -> Error-free translesion synthesis, and Protein monoubiquitination
MSYG_0047, UNG1, MSYG_0430, MSYG_0217, MSYG_0962, MSYG_1143, RAD27, MSYG_2309, MSYG_3243, MSYG_3337, MSYG_3445, MSYG_3792, MSYG_3888, MSY001_0185 -> Mismatched DNA binding, and Helix-hairpin-helix DNA-binding motif class 1
MSYG_0430, MSYG_1143, RAD27, MSYG_3243, MSYG_3445 -> Helix-hairpin-helix DNA-binding motif class 1, and DNA ligation
MSYG_0962, MSYG_2309, MSYG_3337, MSYG_3792, MSYG_3888 -> Mismatch repair complex
MSYG_1047, MSYG_1232, MSYG_3625, MSYG_3735, MSYG_3995 -> Mixed, incl. Peroxin domain, and Serine/threonine-protein kinase
NTF2, MSYG_0943, MSYG_0872, MSYG_1341, MSYG_1922, MSYG_1917, MSYG_2296, MSYG_2782, MSYG_2646, MSYG_3826, MSYG_4360, MSYG_4306, MSYG_4388, MSY001_1487, MSY001_1886, MSY001_2560 -> Mixed, incl. Nucleotide-excision repair complex, and DNA replication factor A complex
MSYG_0943, MSYG_1341, MSYG_2646, MSYG_4360, MSYG_4388, MSY001_1487, MSY001_2560 -> Nucleotide-excision repair complex
NTF2, MSYG_1917, MSYG_2296, MSYG_2782, MSYG_3826 -> DNA replication factor A complex, and Nuclear transport factor 2
MSYG_0004, MSYG_0076, MSYG_0488, MSYG_0969, MSYG_0915, MSYG_1352, MSYG_1383, MCM4, MSYG_1733, MSYG_1680, MCM2, MSYG_1850, MSYG_1944, MSYG_2035, MSYG_2181, MSYG_2066, MSYG_2332, MSYG_2156, MSYG_2721, MSYG_2883, MSYG_2975, MSYG_3178, MSYG_3219, MSYG_3122, MSYG_3584, MSYG_3743, MSYG_4039, MSYG_4445, MCM7, MCM5, MSY001_0407 -> Activation of the pre-replicative complex, and Unwinding of DNA
MSYG_0004, MSYG_0076, MSYG_0915, MSYG_1383, MCM4, MSYG_1733, MSYG_1680, MCM2, MSYG_1944, MSYG_2035, MSYG_2181, MSYG_2066, MSYG_2332, MSYG_2156, MSYG_3178, MSYG_3122, MSYG_3584, MSYG_3743, MCM7, MCM5, MSY001_0407 -> DNA replication, and GINS complex
MSYG_0004, MSYG_0076, MCM4, MSYG_1680, MCM2, MSYG_1944, MSYG_2035, MSYG_2181, MSYG_3584, MSYG_3743, MCM7, MCM5 -> Double-strand break repair via break-induced replication, and GINS complex protein
MSYG_0004, MSYG_0076, MCM4, MCM2, MSYG_1944, MCM7, MCM5 -> MCM domain
